A KEGG organism pathway
Organism: Sphingopyxis macrogoltabida 203 (Prokaryotes > Bacteria > Alphaproteobacteria > Sphingopyxis)
Genes are placed on KEGG's reference pathway by orthology. The organism may not use every step.

Reactions:
* 1D-myo-Inositol 3-phosphate => myo-Inositol. 1D-myo-Inositol 3-phosphate + H2O <=> myo-Inositol + Orthophosphate (R01187, EC 3.1.3.25). Catalysed by myo-inositol-1(or 4)-monophosphatase: LH19_12480, LH19_09535, LH19_19685.
* myo-Inositol => 2,4,6/3,5-Pentahydroxycyclohexanone. myo-Inositol + NAD+ <=> 2,4,6/3,5-Pentahydroxycyclohexanone + NADH + H+ (R01183, EC 1.1.1.18). Catalysed by myo-inositol 2-dehydrogenase / D-chiro-inositol 1-dehydrogenase: LH19_12530.
* D-Glucose => D-Glucose 6-phosphate. ATP + D-Glucose <=> ADP + D-Glucose 6-phosphate (R00299, EC 2.7.1.2). Catalysed by glucokinase: LH19_07290.

This pathway is Streptomycin biosynthesis - Sphingopyxis macrogoltabida 203.
KEGG pathway smaz00521
Class: Metabolism > Biosynthesis of other secondary metabolites
